Organism: Coleofasciculus chthonoplastes PCC 7420. Proteins placed by automatic annotation (unreviewed entries).

Sub-pathway: (R)-pantoate from 3-methyl-2-oxobutanoate
Step 1 of 2: 3-methyl-2-oxobutanoate hydroxymethyltransferase (EC 2.1.2.11). Genes: panB (MC7420_7188, B4VHV3)
  (6R)-5,10-methylene-5,6,7,8-tetrahydrofolate + 3-methyl-2-oxobutanoate + H2O = 2-dehydropantoate + (6S)-5,6,7,8-tetrahydrofolate [RHEA:11824]
Step 2 of 2: 2-dehydropantoate 2-reductase (EC 1.1.1.169). Genes: MC7420_4401 (B4VY00)
  (R)-pantoate + NADP(+) = 2-dehydropantoate + NADPH + H(+) [RHEA:16233]

Sub-pathway: beta-alanine from L-aspartate
Step 1 of 1: aspartate 1-decarboxylase (EC 4.1.1.11). Genes: panD (MC7420_1772, B4VME5)
  L-aspartate + H(+) = beta-alanine + CO2 [RHEA:19497]

Sub-pathway: (R)-pantothenate from (R)-pantoate and beta-alanine
Step 1 of 1: pantoate--beta-alanine ligase (AMP-forming) (EC 6.3.2.1); (d)CMP kinase (EC 2.7.4.25). Genes: panC/cmk (MC7420_4301, B4W3Z9)
  (R)-pantoate + beta-alanine + ATP = (R)-pantothenate + AMP + diphosphate + H(+) [RHEA:10912]
  CMP + ATP = CDP + ADP [RHEA:11600]
  dCMP + ATP = dCDP + ADP [RHEA:25094]

Pathway: (R)-pantothenate biosynthesis (cofactor biosynthesis) in Coleofasciculus chthonoplastes PCC 7420.
